MapMan bin: Cell wall organisation > lignin > monolignol biosynthesis > p-coumaroyl shikimate/quinate 3'-hydroxylase (C3'H)
Species: Solanum tuberosum
Database: MapMan bin assignment (PLAZA 5.0)
Identifier: 21.6.1.2
Parent bin: Cell wall organisation > lignin > monolignol biosynthesis

Genes assigned to this bin (6):
LOC102578747, LOC102590484, LOC102590830, LOC102606401, PGSC0003DMG400007180, PGSC0003DMG400029243
